L-homocysteine biosynthesis in Auxenochlorella protothecoides

Class: Amino-acid biosynthesis. Proteins placed by automatic annotation (unreviewed entries).

Sub-pathway: L-homocysteine from S-adenosyl-L-homocysteine
Step 1 of 1: adenosylhomocysteinase (EC 3.13.2.1). Genes: F751_3041 (A0A087SF19)
  S-adenosyl-L-homocysteine + H2O = L-homocysteine + adenosine [RHEA:21708]
